Organism: Sus scrofa

Inferred computationally, by protein orthology, from the curated human pathway; names of forms and residue numbers follow that pathway's proteins.

Steps:

(1) Activation of RAS by RasGRP1 and RasGRP3
Inputs: GTP [cytosol] + p21 RAS:GDP [plasma membrane]
Outputs: GDP [cytosol] + p21 RAS:GTP [plasma membrane]
Catalyst: p-RASGRP1,3:DAG [plasma membrane], guanyl-nucleotide exchange factor activity (active unit: p-RASGRP1,3)
Where:
  p21 RAS:GDP = complex of GDP, mature p21 RAS
  mature p21 RAS = any of S-Farn-Me-PalmS KRAS4A, S-Farn-Me PalmS NRAS, S-Farn-Me-2xPalmS HRAS
  S-Farn-Me-PalmS KRAS4A: with S-farnesyl-L-cysteine methyl ester at 186, S-palmitoyl-L-cysteine at 180
  S-Farn-Me PalmS NRAS: with S-farnesyl-L-cysteine methyl ester at 186, S-palmitoyl-L-cysteine at 181
  S-Farn-Me-2xPalmS HRAS: with S-farnesyl-L-cysteine methyl ester at 186, S-palmitoyl-L-cysteine at 181, S-palmitoyl-L-cysteine at 184
  p21 RAS:GTP = complex of GTP, mature p21 RAS
  p-RASGRP1,3:DAG = complex of p-RASGRP1,3, DAG
  p-RASGRP1,3 = any of phospho-RASGRP1, phospho-RASGRP3
  phospho-RASGRP1: with O-phospho-L-threonine at 184
  phospho-RASGRP3: with O-phospho-L-threonine at 133
  DAG = 1,2-diacyl-sn-glycerol
PMID: 10934204, 10835426, 17283063, 11221888, 10777492

Members (5): HRAS, KRAS, NRAS, RASGRP1, RASGRP3

These steps make up the pathway: Activation of RAS in B cells
Reactome R-SSC-1169092; GO: Ras protein signal transduction (GO:0007265)

Parent pathway: Downstream signaling events of B Cell Receptor (BCR)

PMID: 12730099, 15657177, 10934204, 10835426, 17283063, 11221888, 10777492